Path2Models BMID000000141278: Dioxin degradation
Organism: Mesorhizobium opportunistum (strain LMG 24607 / HAMBI 3007 / WSM2075)
9 reactions and 25 genes.
The model assigns no subsystems; reactions are grouped by the KEGG pathway of their KEGG reaction, so a group may be only a fragment of its pathway. Arrows are two-way because the pipeline did not curate directions.

1. biphenyl,NADH2:oxygen oxidoreductase (2,3-hydroxylating), EC 1.14.12.18
   H(+) + NADH(2-) + biphenyl + dioxygen ⇌ (1S,2R)-3-phenylcyclohexa-3,5-diene-1,2-diol + NAD(+)  (intracellular)
   Genes: Mesop_0470 or Mesop_0471 or Mesop_3409

2. biphenyl,NADH:oxygen oxidoreductase (2,3-hydroxylating), EC 1.14.12.18
   H(+) + biphenyl + dioxygen + NADPH ⇌ (1S,2R)-3-phenylcyclohexa-3,5-diene-1,2-diol + NADP(+)  (intracellular)
   Genes: Mesop_0470 or Mesop_0471 or Mesop_3409

3. R05262, EC 1.14.12.18
   H(+) + dioxygen + NADPH + 4-chlorobiphenyl ⇌ NADP(+) + (1S,2R)-3-(4-chlorophenyl)cyclohexa-3,5-diene-1,2-diol  (intracellular)
   Genes: Mesop_0470 or Mesop_0471 or Mesop_3409

4. biphenyl,NADH:oxygen oxidoreductase (2,3-hydroxylating), EC 1.14.12.18
   H(+) + NADH(2-) + dioxygen + 4-chlorobiphenyl ⇌ (1S,2R)-3-(4-chlorophenyl)cyclohexa-3,5-diene-1,2-diol + NAD(+)  (intracellular)
   Genes: Mesop_0470 or Mesop_0471 or Mesop_3409

5. acetaldehyde:NAD+ oxidoreductase (CoA-acetylating), EC 1.2.1.10
   H(+) + NADH(2-) + acetyl-CoA(4-) ⇌ CoA + acetaldehyde + NAD(+)  (intracellular)
   Genes: MetaCyc_GH56_151_MONOMER or MetaCyc_GH56_264_MONOMER or MetaCyc_GH56_722_MONOMER or MetaCyc_GH56_1115_MONOMER or MetaCyc_GH56_1909_MONOMER or MetaCyc_GH56_1927_MONOMER or MetaCyc_GH56_2074_MONOMER or MetaCyc_GH56_2947_MONOMER or MetaCyc_GH56_3146_MONOMER or MetaCyc_GH56_6040_MONOMER or MetaCyc_GH56_6326_MONOMER or MetaCyc_GH56_6402_MONOMER

6. 4-hydroxy-2-oxopentanoate pyruvate-lyase (acetaldehyde-forming), EC 4.1.3.39
   pyruvate + acetaldehyde ⇌ 4-hydroxy-2-oxopentanoate  (intracellular)
   Genes: MetaCyc_GH56_112_MONOMER

7. R02601, EC 4.2.1.-, 4.2.1.80
   H2O + 2-Hydroxy-2,4-pentadienoate ⇌ 4-hydroxy-2-oxopentanoate  (intracellular)
   Genes: MetaCyc_GH56_700_MONOMER

8. R03966, EC 5.3.2.-, 5.3.2.6
   (3E)-2-oxohex-3-enedioate ⇌ (3E)-2-oxohex-3-enedioate  (intracellular)
   Genes: Mesop_1011 or Mesop_3222 or Mesop_4430 or Mesop_5267 or MetaCyc_GH56_1018_MONOMER or MetaCyc_GH56_3255_MONOMER or MetaCyc_GH56_4475_MONOMER or MetaCyc_GH56_5326_MONOMER

9. 4-Oxalocrotonate carboxy-lyase, EC 4.1.1.77
   H(+) + (3E)-2-oxohex-3-enedioate ⇌ CO(2) + 2-Hydroxy-2,4-pentadienoate  (intracellular)
   Genes: MetaCyc_GH56_700_MONOMER

Genes: Mesop_1011, Mesop_3222, Mesop_4430, Mesop_5267, MetaCyc_GH56_1018_MONOMER, MetaCyc_GH56_3255_MONOMER, MetaCyc_GH56_4475_MONOMER, MetaCyc_GH56_5326_MONOMER, Mesop_0470, Mesop_0471, Mesop_3409, MetaCyc_GH56_112_MONOMER, MetaCyc_GH56_700_MONOMER, MetaCyc_GH56_151_MONOMER, MetaCyc_GH56_264_MONOMER, MetaCyc_GH56_722_MONOMER, MetaCyc_GH56_1115_MONOMER, MetaCyc_GH56_1909_MONOMER, MetaCyc_GH56_1927_MONOMER, MetaCyc_GH56_2074_MONOMER, MetaCyc_GH56_2947_MONOMER, MetaCyc_GH56_3146_MONOMER, MetaCyc_GH56_6040_MONOMER, MetaCyc_GH56_6326_MONOMER, MetaCyc_GH56_6402_MONOMER